Pathway: Tyrosine metabolism - Candidatus Profftia tarda
KEGG pathway ptf00350
Organism: Candidatus Profftia tarda (Prokaryotes > Bacteria > Enterobacteria > Profftia)
Genes are placed on KEGG's reference pathway by orthology. The organism may not use every step.
Only part of this genome's gene assignments is listed here.
Class: Metabolism > Amino acid metabolism

Reactions
  L-Tyrosine <=> 3-(4-Hydroxyphenyl)pyruvate. L-Tyrosine + 2-Oxoglutarate <=> 3-(4-Hydroxyphenyl)pyruvate + L-Glutamate (R00734, EC 2.6.1.1). Catalysed by aspartate aminotransferase: aspC (PROFFT_A_01050).
